Pathway: Glycine, serine and threonine metabolism - Planococcus kocurii
KEGG pathway pku00260
Organism: Planococcus kocurii (Prokaryotes > Bacteria > Bacilli > Planococcus)
The steps and any description are KEGG's general ones. This genome's genes are matched to them by orthology.
Class: Metabolism > Amino acid metabolism

Threonine biosynthesis, aspartate => homoserine => threonine (module M00018, complete in this genome)
1. L-Aspartate => 4-Phospho-L-aspartate. ATP + L-Aspartate <=> ADP + 4-Phospho-L-aspartate (R00480, EC 2.7.2.4). Catalysed by aspartate kinase: AUO94_10280, AUO94_04785.
2. 4-Phospho-L-aspartate => L-Aspartate 4-semialdehyde. L-Aspartate 4-semialdehyde + Orthophosphate + NADP+ <=> 4-Phospho-L-aspartate + NADPH + H+ (R02291, EC 1.2.1.11). Catalysed by aspartate-semialdehyde dehydrogenase: AUO94_06335.
3. L-Aspartate 4-semialdehyde <=> L-Homoserine. L-Homoserine + NAD+ <=> L-Aspartate 4-semialdehyde + NADH + H+ (R01773, EC 1.1.1.3). Catalysed by homoserine dehydrogenase: AUO94_04790. Alternatively: L-Homoserine + NADP+ <=> L-Aspartate 4-semialdehyde + NADPH + H+ (R01775, EC 1.1.1.3). Catalysed by homoserine dehydrogenase: AUO94_04790.
4. L-Homoserine => O-Phospho-L-homoserine. ATP + L-Homoserine <=> ADP + O-Phospho-L-homoserine (R01771, EC 2.7.1.39). Catalysed by homoserine kinase: AUO94_04800.
5. O-Phospho-L-homoserine => L-Threonine. O-Phospho-L-homoserine + H2O <=> L-Threonine + Orthophosphate (R01466, EC 4.2.3.1). Catalysed by threonine synthase: AUO94_04795.

Glycine cleavage system (module M00621, complete in this genome)
1. Glycine + Lipoylprotein <=> [Protein]-S8-aminomethyldihydrolipoyllysine + CO2 (R03425, EC 1.4.4.2). Catalysed by glycine cleavage system P protein (glycine dehydrogenase) subunit 1: AUO94_09400; glycine cleavage system P protein (glycine dehydrogenase) subunit 2: AUO94_09395.
2. [Protein]-S8-aminomethyldihydrolipoyllysine + Tetrahydrofolate <=> Dihydrolipoylprotein + 5,10-Methylenetetrahydrofolate + Ammonia (R04125, EC 2.1.2.10). Catalysed by glycine cleavage system T protein (aminomethyltransferase): AUO94_09405.
3. Dihydrolipoylprotein => Lipoylprotein. Dihydrolipoylprotein + NAD+ <=> Lipoylprotein + NADH + H+ (R03815, EC 1.8.1.4). Catalysed by dihydrolipoyl dehydrogenase: AUO94_05575, AUO94_09260.
4. From the substrate of step 2: Glycine + Tetrahydrofolate => Ammonia + 5,10-Methylenetetrahydrofolate. Glycine + Tetrahydrofolate + NAD+ <=> 5,10-Methylenetetrahydrofolate + Ammonia + CO2 + NADH + H+ (R01221, EC 1.4.1.27). Catalysed by glycine cleavage system P protein (glycine dehydrogenase) subunit 1: AUO94_09400; glycine cleavage system P protein (glycine dehydrogenase) subunit 2: AUO94_09395; dihydrolipoyl dehydrogenase: AUO94_05575, AUO94_09260; glycine cleavage system T protein (aminomethyltransferase): AUO94_09405; glycine cleavage system H protein: AUO94_11505.

Betaine degradation, bacteria, betaine => pyruvate (module M00975, partly present)
1. Betaine => N,N-Dimethylglycine. Reaction R13016. No gene is listed for this step.
2. N,N-Dimethylglycine => Sarcosine. Reaction R01564 or R01565 or R13028. No gene is listed for this step.
3. Sarcosine => Glycine. Sarcosine + H2O + Oxygen <=> Glycine + Formaldehyde + Hydrogen peroxide (R00610, EC 1.5.3.1). Catalysed by sarcosine oxidase: AUO94_07410.
4. Glycine <=> L-Serine. 5,10-Methylenetetrahydrofolate + Glycine + H2O <=> Tetrahydrofolate + L-Serine (R00945, EC 2.1.2.1). Catalysed by glycine hydroxymethyltransferase: AUO94_03600.
5. L-Serine => Pyruvate. L-Serine <=> Pyruvate + Ammonia (R00220, EC 4.3.1.17, 4.3.1.19). Catalysed by L-serine dehydratase: AUO94_06075, AUO94_06080; threonine dehydratase: AUO94_09055.

Serine biosynthesis, glycerate-3P => serine (module M00020, partly present)
1. 3-Phospho-D-glycerate <=> 3-Phosphonooxypyruvate. 3-Phospho-D-glycerate + NAD+ <=> 3-Phosphonooxypyruvate + NADH + H+ (R01513, EC 1.1.1.95). Catalysed by D-3-phosphoglycerate dehydrogenase / 2-oxoglutarate reductase: AUO94_02650.
2. 3-Phosphonooxypyruvate <=> O-Phospho-L-serine. Reaction R04173. No gene is listed for this step.
3. O-Phospho-L-serine => L-Serine. O-Phospho-L-serine + H2O <=> L-Serine + Orthophosphate (R00582, EC 3.1.3.3). Catalysed by phosphoserine phosphatase: AUO94_02655.

Further reactions
L-Cystathionine <=> L-Cysteine. L-Cystathionine + H2O <=> L-Cysteine + Ammonia + 2-Oxobutanoate (R01001, EC 4.4.1.1). Catalysed by cystathionine gamma-lyase / homocysteine desulfhydrase: AUO94_03270.
Glycine <=> L-2-Amino-3-oxobutanoic acid. Acetyl-CoA + Glycine <=> CoA + L-2-Amino-3-oxobutanoic acid (R00371, EC 2.3.1.29). Catalysed by glycine C-acetyltransferase: AUO94_03275.
L-Threonine => 2-Oxobutanoate. L-Threonine <=> 2-Oxobutanoate + Ammonia (R00996, EC 4.3.1.19). Catalysed by threonine dehydratase: AUO94_09055.
D-Serine <=> Pyruvate. D-Serine <=> Pyruvate + Ammonia (R00221, EC 4.3.1.18). Catalysed by D-serine dehydratase: AUO94_05970.
L-Serine => Phosphatidylserine. CDP-diacylglycerol + L-Serine <=> CMP + Phosphatidylserine (R01800, EC 2.7.8.8). Catalysed by CDP-diacylglycerol---serine O-phosphatidyltransferase: AUO94_09810.
L-Serine => L-Tryptophan. L-Serine + Indoleglycerol phosphate <=> L-Tryptophan + D-Glyceraldehyde 3-phosphate + H2O (R02722, EC 4.2.1.20). Catalysed by tryptophan synthase alpha chain: AUO94_14700; tryptophan synthase beta chain: AUO94_14705.
D-Glycerate => 2-Phospho-D-glycerate. D-Glycerate + ATP <=> 2-Phospho-D-glycerate + ADP (R08572, EC 2.7.1.165). Catalysed by glycerate 2-kinase: AUO94_13300.
2-Phospho-D-glycerate <=> 3-Phospho-D-glycerate (R01518, EC 5.4.2.11, 5.4.2.12). Catalysed by 2,3-bisphosphoglycerate-dependent phosphoglycerate mutase: AUO94_02500; 2,3-bisphosphoglycerate-independent phosphoglycerate mutase: AUO94_11585; 2,3-bisphosphoglycerate-dependent phosphoglycerate mutase: AUO94_00990.

Modules complete in this genome
Threonine biosynthesis, aspartate => homoserine => threonine (M00018)
Glycine cleavage system (M00621)
